MapMan bin: Solute transport > carrier-mediated transport > MTCC-type transporter activities > nucleotide transporter *(BT)
Species: Solanum tuberosum
Database: MapMan bin assignment (Mercator4 v7, UniTato)
Identifier: 24.2.13.10
Parent bin: Solute transport > carrier-mediated transport > MTCC-type transporter activities

Genes assigned to this bin (1):
- Soltu.DM.08G011710
